Other Amino Acid Metabolism in Sphingomonas indica Dd16
Subsystem of EMBL GEMs Sphingomonas indica Dd16, a genome-scale metabolic model of Sphingomonas indica Dd16. It holds 3 reactions and 5 genes.
The model file names no subsystems; reactions are grouped by the subsystem or pathway that their identifiers have in BiGG, VMH, KEGG or MetaCyc, so a group may be only a fragment of its pathway.

reaction | equation | compartment | EC | gene rule | PMID
Choline dehydrogenase | Choline + NAD+ => Betaine aldehyde + H+ + NADH | cytosol | 1.1.1.1 | WP_085218787.1 | -
D amino acid oxidase | D-Alanine + H2O + O2 => Hydrogen peroxide + Ammonium + Pyruvate | cytosol | 1.4.3.3 | WP_085217704.1 or WP_085219644.1 | -
G glutamyltransferase | L-Alanine + Reduced glutathione => Cys-Gly + 5 L Glutamyl L alanine | cytosol | 2.3.2.2 | WP_085217551.1 and WP_085219447.1 | -

Genes: WP_085218787.1, WP_085217704.1, WP_085219644.1, WP_085217551.1, WP_085219447.1